Organism: Micromonospora chaiyaphumensis. Proteins placed by automatic annotation (unreviewed entries).

Sub-pathway: S-adenosyl-L-methionine from L-methionine
Step 1 of 1: methionine adenosyltransferase (EC 2.5.1.6). Genes: metK (GA0070214_105393, A0A1C4XDW1)
  L-methionine + ATP + H2O = S-adenosyl-L-methionine + phosphate + diphosphate [RHEA:21080]

Pathway: S-adenosyl-L-methionine biosynthesis (amino-acid biosynthesis) in Micromonospora chaiyaphumensis.
